A KEGG organism pathway
Organism: Microvirga sp. 17 mud 1-3 (Prokaryotes > Bacteria > Alphaproteobacteria > Microvirga)
The steps and any description are KEGG's general ones. This genome's genes are matched to them by orthology.

Genes
* C4E04_15995: DNA mismatch repair protein MutS [K03555]
* C4E04_04110: DNA mismatch repair endonuclease MutL [K03572]
* C4E04_05600: ATP-dependent DNA helicase [K03657; EC 5.6.2.4]
* C4E04_15215: exodeoxyribonuclease VII large subunit [K03601; EC 3.1.11.6]
* C4E04_14400: exodeoxyribonuclease VII small subunit [K03602; EC 3.1.11.6]
* recJ (C4E04_11130): single-stranded-DNA-specific exonuclease RecJ [K07462; EC 3.1.-.-]
* C4E04_11735: single-stranded DNA-binding protein [K03111]
* C4E04_12090: single-stranded DNA-binding protein [K03111]
* C4E04_16755: single-stranded DNA-binding protein [K03111]
* C4E04_09370: DNA polymerase III subunit alpha [K02337; EC 2.7.7.7]
* C4E04_01520: DNA polymerase III subunit beta [K02338; EC 2.7.7.7]
* C4E04_15230: DNA polymerase III subunit gamma/tau [K02343; EC 2.7.7.7]
* C4E04_20385: DNA polymerase III subunit delta [K02340; EC 2.7.7.7]
* C4E04_10040: DNA polymerase III subunit delta' [K02341; EC 2.7.7.7]
* C4E04_20480: DNA polymerase III subunit epsilon [K02342; EC 2.7.7.7]
* C4E04_12610: DNA polymerase III subunit chi [K02339; EC 2.7.7.7]
* C4E04_06620: DNA ligase (NAD(+)) LigA [K01972; EC 6.5.1.2]

This pathway is Mismatch repair - Microvirga sp. 17 mud 1-3.
KEGG pathway miv03430
Class: Genetic Information Processing > Replication and repair
